Mitochondrial translation elongation

Organism: Bos taurus
Source: Reactome R-BTA-5389840; GO: mitochondrial translational elongation (GO:0070125)

Inferred computationally, by protein orthology, from the curated human pathway; names of forms and residue numbers follow that pathway's proteins.

PMID: 22959417, 19962410, 22172991

Part of: Mitochondrial translation

Steps:

Reaction 1: 55S ribosome with peptidyl-tRNA in A site binds GFM1:GTP
Reaction: GFM1:GTP [mitochondrial matrix] + 55S ribosome:mRNA:tRNA:peptidyl-tRNA at A-site [mitochondrial inner membrane] -> 55S ribosome:mRNA:tRNA:peptidyl-tRNA:GFM1:GTP [mitochondrial inner membrane]
Where:
  GFM1:GTP = complex of GFM1(37-751), GTP
  55S ribosome:mRNA:tRNA:peptidyl-tRNA at A-site = complex of peptidyl-tRNA with elongated peptide, Ghost homologue of fMet-tRNA(fMet), Ghost homologue of Polyadenylated mitochondrial mRNA, 55S ribosome
  55S ribosome = complex of 28S ribosomal subunit, 39S ribosomal subunit
  28S ribosomal subunit = complex of MRPS15, MRPS16(35-137), MRPS18A,B,C, Homologues of MRPS24, MRPS11(1-194), MRPS25, MRPS30(1-439), MRPS9, MRPS21, MRPS35(1-323), MRPS36 (KGD4), MRPS27(1-414), ERAL1, MRPS22(1-360), PTCD3(38-689), MRPS34, MRPS5, MRPS12(30-138), CHCHD1, Ghost homologue of Mitochondrial 12S rRNA, MRPS2(1-296), AURKAIP1, MRPS17(21-130), MRPS31(66-395), MRPS33, MRPS10, MRPS23, MRPS28(72-187), DAP3(19-398), MRPS14, MRPS6(2-125), MRPS26(28-205), MRPS7
  MRPS18A,B,C = any of MRPS18A, MRPS18B, MRPS18C(1-142)
  Homologues of MRPS24 = any of A0A3Q1LPB2, MRPS24
  39S ribosomal subunit = complex of MRPL11, MRPL13, ICT1 (MRPL58), MRPL32(1-188), MRPL40, MRPL12(45-198), A0A3Q1MDF6, MRPL39, A0A3Q1MPZ3, MRPL52(24-123), MRPL43(1-215), MRPL16(30-251), MRPL49, MRPL9(1-267), MRPL10(29-261), MRPL28, MRPL35, GADD45GIP1, MRPL2(61-305), MRPL42, MRPL30, MRPL34(1-92), MRPL48, MRPL55(34-128), MRPL27, MRPL1, MRPL20(10-149), MRPL53, MRPL54(15-138), MRPL21(40-205), MRPL17(9-175), MRPL50(1-158), Ghost homologue of Mitochondrial 16S rRNA, MRPL3, F1MNT0, 2 OXA1L, MRPL24, MRPL57, MRPL38, MRPL4(1-311), A0A3Q1LVA3, MRPL37, MRPL51, MRPL44, MRPL45, MRPL14, MRPL46(1-279), MRPL18, MRPL15(22-296), MRPL22(41-206), Ghost homologue of MT-TV, MRPL19, MRPL41
  55S ribosome:mRNA:tRNA:peptidyl-tRNA:GFM1:GTP = complex of peptidyl-tRNA with elongated peptide, GFM1:GTP, Ghost homologue of fMet-tRNA(fMet), Ghost homologue of Polyadenylated mitochondrial mRNA, 55S ribosome
PMID: 15358359, 2250005, 19716793

Members (87): A0A3Q1LPB2, A0A3Q1LVA3, A0A3Q1MDF6, A0A3Q1MPZ3, AURKAIP1, CHCHD1, DAP3, ERAL1, F1MNT0, GADD45GIP1, GFM1, KGD4, MRPL1, MRPL10, MRPL11, MRPL12, MRPL13, MRPL14, MRPL15, MRPL16, MRPL17, MRPL18, MRPL19, MRPL2, MRPL20, MRPL21, MRPL22, MRPL24, MRPL27, MRPL28, MRPL3, MRPL30, MRPL32, MRPL34, MRPL35, MRPL37, MRPL38, MRPL39, MRPL4, MRPL40, MRPL41, MRPL42, MRPL43, MRPL44, MRPL45, MRPL46, MRPL48, MRPL49, MRPL50, MRPL51, MRPL52, MRPL53, MRPL54, MRPL55, MRPL57, MRPL58, MRPL9, MRPS10, MRPS11, MRPS12, MRPS14, MRPS15, MRPS16, MRPS17, MRPS18A, MRPS18B, MRPS18C, MRPS2, MRPS21, MRPS22, MRPS23, MRPS24, MRPS25, MRPS26, MRPS27, MRPS28, MRPS30, MRPS31, MRPS33, MRPS34, MRPS35, MRPS5, MRPS6, MRPS7, MRPS9, OXA1L, PTCD3